Isoleucine, leucine, valine biosynthesis in Intestinibacillus NTUH-41-i26

Genome GCF_032769475.1 (Clostridia); 9 of 11 orthologous groups present.

- IlvA, Threonine deaminase (COG1171; EC 4.3.1.19): RX717_RS07540 (WP_054326005.1, 403 aa)
  L-threonine = 2-oxobutanoate + NH4(+)
- IlvB, Acetolactate synthase large subunit (COG0028; EC 2.2.1.6): RX717_RS06665 (WP_107630635.1, 554 aa)
  2 pyruvate + H(+) = (2S)-2-acetolactate + CO2
- IlvH, Acetolactate synthase small subunit (COG0440; EC 2.2.1.6): RX717_RS06670 (WP_054326211.1, 158 aa)
  2 pyruvate + H(+) = (2S)-2-acetolactate + CO2
- IlvC, Ketol-acid reductoisomerase (COG0059; EC 1.1.1.86): RX717_RS06675 (WP_054326212.1, 331 aa)
  (1) (2R)-2,3-dihydroxy-3-methylbutanoate + NADP(+) = (2S)-2-acetolactate + NADPH + H(+). (2) (2R,3R)-2,3-dihydroxy-3-methylpentanoate + NADP(+) = (S)-2-ethyl-2-hydroxy-3-oxobutanoate + NADPH + H(+)
- IlvD, Dihydroxyacid dehydratase (COG0129; EC 4.2.1.9): RX717_RS06680 (WP_054326213.1, 554 aa), RX717_RS12330 (WP_316960310.1, 571 aa)
  (2R)-2,3-dihydroxy-3-methylbutanoate = 3-methyl-2-oxobutanoate + H2O
- LeuC, 3-isopropylmalate dehydratase large subunit (COG0065; EC 4.2.1.33): RX717_RS08630 (WP_107630406.1, 420 aa)
  (2R,3S)-3-isopropylmalate = (2S)-2-isopropylmalate
- LeuD, 3-isopropylmalate dehydratase small subunit (COG0066; EC 4.2.1.33): RX717_RS08625 (WP_054325843.1, 163 aa)
  (2R,3S)-3-isopropylmalate = (2S)-2-isopropylmalate
- IlvE, Branched-chain amino acid aminotransferase (COG0115; EC 2.6.1.42): RX717_RS05500 (WP_107630766.1, 281 aa), RX717_RS06760 (WP_107630626.1, 355 aa)
  L-leucine + 2-oxoglutarate = 4-methyl-2-oxopentanoate + L-glutamate
- AspB, Alanine aminotransferase (COG0436; EC 2.6.1.2): RX717_RS02705 (WP_107632141.1, 397 aa), RX717_RS05950 (WP_054326133.1, 396 aa), RX717_RS06705 (WP_054326217.1, 389 aa), RX717_RS07500 (WP_054326010.1, 391 aa), RX717_RS09390 (WP_316960260.1, 388 aa)
  L-alanine + 2-oxoglutarate = pyruvate + L-glutamate
Not found in this genome: LeuA (COG0119), TyrB (COG1448)
